# Bacterial secretion system - Methylophaga frappieri
KEGG pathway mec03070
Organism: Methylophaga frappieri (Prokaryotes > Bacteria > other Gammaproteobacteria > Methylophaga)
The steps and any description are KEGG's general ones. This genome's genes are matched to them by orthology.
Class: Environmental Information Processing > Membrane transport

Gram-negative bacteria secrete a wide range of proteins whose functions include biogenesis of organelles, such as pilli and flagella, nutrient acquisition, virulence, and efflux of drugs and other toxins. Six distinct secretion systems have been shown to mediate protein export through the inner and outer membranes of Gram-negative bacteria. These pathways are highly conserved throughout the Gram-negative bacterial species. In Gram-positive bacteria, secreted proteins are commonly translocated across the single membrane by the Sec pathway or the two-arginine (Tat) pathway.

## Genes
- Q7C_1214: preprotein translocase subunit SecG [K03075]
- Q7C_1397: outer membrane protein [K12340]
- Q7C_1427: type IV secretion system protein VirB6 [K03201]
- Q7C_1429: type IV secretion system protein VirB5 [K03200]
- Q7C_1848: YidC/Oxa1 family membrane protein insertase [K03217]
- Q7C_1976: sec-independent protein translocase protein TatC [K03118]
- Q7C_1977: sec-independent protein translocase protein TatB [K03117]
- Q7C_1978: sec-independent protein translocase protein TatA [K03116]
- Q7C_2011: preprotein translocase subunit SecB [K03071]
- Q7C_2291: outer membrane protein [K12340]
- Q7C_2362: preprotein translocase subunit YajC [K03210]
- Q7C_2363: preprotein translocase subunit SecD [K03072]
- Q7C_2364: preprotein translocase subunit SecF [K03074]
- Q7C_2384: preprotein translocase subunit SecE [K03073]
- Q7C_2417: preprotein translocase subunit SecY [K03076]
- Q7C_2582: ATP-binding cassette, subfamily B, bacterial HlyB/CyaB [K11004]
- Q7C_2583: membrane fusion protein, hemolysin D [K11003]
- Q7C_259: general secretion pathway protein D [K02453]
- Q7C_2741: TraG [K03205; EC 7.4.2.8]
- Q7C_607: fused signal recognition particle receptor [K03110]
- Q7C_787: Signal recognition particle, subunit Ffh SRP54 [K03106; EC 3.6.5.4]
- Q7C_859: Protein export cytoplasm protein SecA ATPase RNA helicase [K03070; EC 7.4.2.8]
- Q7C_960: Type IV secretion system protein VirD4 [K03205; EC 7.4.2.8]

## Compounds on the reference map, across all species
ATP
